One subsystem of Roseitalea-porphyridii (paromita98/RECONSTRUCTION-OF-GENOME-SCALE-METABOLIC-MODEL), a genome-scale metabolic model of Roseitalea porphyridii: 5 reactions and 1 gene.

reaction | equation | compartment | EC | gene rule | PMID
GTP 7,8-8,9-dihydrolase (diphosphate-forming) | 3 H2O + GTP → PPi + 3 H+ + Formate + 2,5-Diamino-6-(5'-phosphoribosylamino)-4-pyrimidineone | cytosol | 3.5.4.25 | NZ_CP036532_1_986437_985370 | -
2,5-Diamino-6-hydroxy-4-(5-phosphoribosylamino)-pyrimidine 2-aminohydrolase | H2O + H+ + 2,5-Diamino-6-(5'-phosphoribosylamino)-4-pyrimidineone → NH3 + 5-Amino-6--5-phosphoribosylaminouracil | cytosol | 3.5.4.26 | - | -
5-amino-6-(5-phosphoribitylamino)uracil:NADP+ 1'-oxidoreductase | NADP + 5-Amino-6--5-phosphoribitylaminouracil ⇌ H+ + NADPH + 5-Amino-6--5-phosphoribosylaminouracil | cytosol | 1.1.1.193 | - | -
2,5-diamino-6-ribitylamino-4(3H)-pyrimidinone 5'-phosphate deaminase | H2O + H+ + 2,5-diamino-6-ribitylamino-4(3H)-pyrimidinone 5'-phosphate → NH3 + 5-Amino-6--5-phosphoribitylaminouracil | cytosol | 3.5.4.26 | - | -
pyrimidine phosphatase | H2O + 5-Amino-6--5-phosphoribitylaminouracil → Phosphate + 4--1-D-Ribitylamino-5-aminouracil | cytosol | 3.1.3.104 | - | -

Subsystem: toxoflavin biosynthesis